# Pentose phosphate pathway - Neisseria animalis
KEGG pathway naq00030
Organism: Neisseria animalis (Prokaryotes > Bacteria > Betaproteobacteria > Neisseria)
Genes are placed on KEGG's reference pathway by orthology. The organism may not use every step.
Class: Metabolism > Carbohydrate metabolism

The pentose phosphate pathway is a process of glucose turnover that produces NADPH as reducing equivalents and pentoses as essential parts of nucleotides. There are two different phases in the pathway. One is irreversible oxidative phase in which glucose-6P is converted to ribulose-5P by oxidative decarboxylation, and NADPH is generated. The other is reversible non-oxidative phase in which phosphorylated sugars are interconverted to generate xylulose-5P, ribulose-5P, and ribose-5P. Phosphoribosyl pyrophosphate (PRPP) formed from ribose-5P is an activated compound used in the biosynthesis of histidine and purine/pyrimidine nucleotides. This pathway map also shows the Entner-Doudoroff pathway where 6-P-gluconate is dehydrated and then cleaved into pyruvate and glyceraldehyde-3P.

## Pentose phosphate pathway (Pentose phosphate cycle) (module M00004, complete in this genome)
1. beta-D-Glucose 6-phosphate => D-Glucono-1,5-lactone 6-phosphate. beta-D-Glucose 6-phosphate + NADP+ <=> D-Glucono-1,5-lactone 6-phosphate + NADPH + H+ (R02736, EC 1.1.1.363, 1.1.1.49). Catalysed by glucose-6-phosphate 1-dehydrogenase: zwf (D0T90_07300). Alternatively: beta-D-Glucose 6-phosphate + NAD+ <=> D-Glucono-1,5-lactone 6-phosphate + NADH + H+ (R10907, EC 1.1.1.363). Catalysed by glucose-6-phosphate 1-dehydrogenase: zwf.
2. D-Glucono-1,5-lactone 6-phosphate => 6-Phospho-D-gluconate. D-Glucono-1,5-lactone 6-phosphate + H2O <=> 6-Phospho-D-gluconate (R02035, EC 3.1.1.31). Catalysed by 6-phosphogluconolactonase: pgl (D0T90_07305).
3. 6-Phospho-D-gluconate => D-Ribulose 5-phosphate. 6-Phospho-D-gluconate + NADP+ <=> D-Ribulose 5-phosphate + CO2 + NADPH + H+ (R01528, EC 1.1.1.44). Catalysed by 6-phosphogluconate dehydrogenase: gnd (D0T90_04810). Alternatively: 6-Phospho-D-gluconate + NAD+ <=> D-Ribulose 5-phosphate + CO2 + NADH + H+ (R10221, EC 1.1.1.343). Catalysed by 6-phosphogluconate dehydrogenase: gnd.
4. D-Ribulose 5-phosphate <=> D-Xylulose 5-phosphate (R01529, EC 5.1.3.1). Catalysed by ribulose-phosphate 3-epimerase: D0T90_08910.
5. From the product of step 3: D-Ribulose 5-phosphate <=> D-Ribose 5-phosphate. D-Ribose 5-phosphate <=> D-Ribulose 5-phosphate (R01056, EC 5.3.1.6). Catalysed by ribose 5-phosphate isomerase A: rpiA (D0T90_09425).
6. D-Ribose 5-phosphate + D-Xylulose 5-phosphate <=> Sedoheptulose 7-phosphate + D-Glyceraldehyde 3-phosphate. Sedoheptulose 7-phosphate + D-Glyceraldehyde 3-phosphate <=> D-Ribose 5-phosphate + D-Xylulose 5-phosphate (R01641, EC 2.2.1.1). Catalysed by transketolase: tkt (D0T90_00315).
7. Sedoheptulose 7-phosphate + D-Glyceraldehyde 3-phosphate <=> D-Erythrose 4-phosphate + D-Fructose 6-phosphate (R08575, EC 2.2.1.2). Catalysed by transaldolase: tal (D0T90_03840).
8. D-Erythrose 4-phosphate + D-Xylulose 5-phosphate <=> D-Fructose 6-phosphate + D-Glyceraldehyde 3-phosphate. D-Fructose 6-phosphate + D-Glyceraldehyde 3-phosphate <=> D-Erythrose 4-phosphate + D-Xylulose 5-phosphate (R01067, EC 2.2.1.1). Catalysed by transketolase: tkt.
9. D-Fructose 6-phosphate <=> alpha-D-Glucose 6-phosphate. alpha-D-Glucose 6-phosphate <=> D-Fructose 6-phosphate (R13199, EC 5.3.1.9). Catalysed by glucose-6-phosphate isomerase: D0T90_05880, D0T90_07320.
10. alpha-D-Glucose 6-phosphate <=> beta-D-Glucose 6-phosphate (R02739, EC 5.3.1.9). Catalysed by glucose-6-phosphate isomerase: D0T90_05880, D0T90_07320.

## Entner-Doudoroff pathway, glucose-6P => glyceraldehyde-3P + pyruvate (module M00008, complete in this genome)
1. beta-D-Glucose 6-phosphate => D-Glucono-1,5-lactone 6-phosphate. Reaction R02736 (zwf), as in step 1 of module M00004.
2. D-Glucono-1,5-lactone 6-phosphate => 6-Phospho-D-gluconate. Reaction R02035 (pgl), as in step 2 of module M00004.
3. 6-Phospho-D-gluconate => 2-Dehydro-3-deoxy-6-phospho-D-gluconate. 6-Phospho-D-gluconate <=> 2-Dehydro-3-deoxy-6-phospho-D-gluconate + H2O (R02036, EC 4.2.1.12). Catalysed by phosphogluconate dehydratase: edd (D0T90_07295).
4. 2-Dehydro-3-deoxy-6-phospho-D-gluconate <=> D-Glyceraldehyde 3-phosphate + Pyruvate (R05605, EC 4.1.2.14). Catalysed by 2-dehydro-3-deoxyphosphogluconate aldolase / (4S)-4-hydroxy-2-oxoglutarate aldolase: D0T90_07290.

## Further reactions
- D-Fructose 1,6-bisphosphate <=> D-Glyceraldehyde 3-phosphate. D-Fructose 1,6-bisphosphate <=> Glycerone phosphate + D-Glyceraldehyde 3-phosphate (R01068, EC 4.1.2.13). Catalysed by fructose-bisphosphate aldolase, class II: D0T90_03350.
- D-Ribose 5-phosphate <=> 5-Phospho-alpha-D-ribose 1-diphosphate. ATP + D-Ribose 5-phosphate <=> AMP + 5-Phospho-alpha-D-ribose 1-diphosphate (R01049, EC 2.7.6.1). Catalysed by ribose-phosphate pyrophosphokinase: D0T90_09530.
- D-Fructose 1,6-bisphosphate => D-Fructose 6-phosphate. D-Fructose 1,6-bisphosphate + H2O <=> D-Fructose 6-phosphate + Orthophosphate (R00762, EC 3.1.3.11). Catalysed by fructose-1,6-bisphosphatase I: D0T90_07695.
- alpha-D-Glucose 6-phosphate <=> beta-D-Fructose 6-phosphate (R02740, EC 5.3.1.9). Catalysed by glucose-6-phosphate isomerase: D0T90_05880, D0T90_07320.
- D-Gluconic acid => 6-Phospho-D-gluconate. ATP + D-Gluconic acid <=> ADP + 6-Phospho-D-gluconate (R01737, EC 2.7.1.12). Catalysed by gluconokinase: D0T90_06375.
- alpha-D-Ribose 1-phosphate <=> D-Ribose 5-phosphate (R01057, EC 5.4.2.2). Catalysed by phosphomannomutase / phosphoglucomutase: D0T90_10280.

## Compounds on the reference map, across all species
Pyruvate; D-Glucose; D-Fructose 6-phosphate; D-Ribose 5-phosphate; D-Glyceraldehyde 3-phosphate; 5-Phospho-alpha-D-ribose 1-diphosphate; D-Ribose; 3-Phospho-D-glycerate; D-Glucono-1,5-lactone; D-Ribulose 5-phosphate; 2-Dehydro-3-deoxy-D-gluconate; beta-D-Glucose; D-Xylulose 5-phosphate; D-Gluconic acid; D-Glycerate; D-Erythrose 4-phosphate; 6-Phospho-D-gluconate; D-Fructose 1,6-bisphosphate; D-Glyceraldehyde; alpha-D-Ribose 1-phosphate; 2-Phospho-D-glycerate; alpha-D-Glucose 6-phosphate; 2-Deoxy-D-ribose 1-phosphate; 2-Deoxy-D-ribose 5-phosphate; D-Ribose 1,5-bisphosphate; beta-D-Glucose 6-phosphate; D-Ribulose 1,5-bisphosphate; 6-Phospho-2-dehydro-D-gluconate; D-Glucono-1,5-lactone 6-phosphate; Deoxyribose; Sedoheptulose; 2-Amino-2-deoxy-D-gluconate; 2-Dehydro-3-deoxy-6-phospho-D-gluconate; Sedoheptulose 7-phosphate; D-arabino-Hex-3-ulose 6-phosphate; 2-Keto-D-gluconic acid; D-Glucosaminate-6-phosphate

## Modules complete in this genome
- Pentose phosphate pathway (Pentose phosphate cycle) (M00004)
- PRPP biosynthesis, ribose-5P => PRPP (M00005)
- Pentose phosphate pathway, oxidative phase, glucose-6P => ribulose-5P (M00006)
- Pentose phosphate pathway, non-oxidative phase, fructose-6P => ribose-5P (M00007)
- Entner-Doudoroff pathway, glucose-6P => glyceraldehyde-3P + pyruvate (M00008)

## Related pathways
- Glycolysis / Gluconeogenesis; Pentose and glucuronate interconversions; Galactose metabolism; Purine metabolism; Pyrimidine metabolism; Histidine metabolism; Glyoxylate and dicarboxylate metabolism; Vitamin B6 metabolism
